MapMan bin: Vesicle trafficking > post-Golgi trafficking > vesicle tethering > RAB-GTPase activities > H-class RAB GTPase
Species: Brassica napus
Database: MapMan bin assignment (PLAZA 5.0)
Identifier: 22.3.4.1.8
Parent bin: Vesicle trafficking > post-Golgi trafficking > vesicle tethering > RAB-GTPase activities

Genes assigned to this bin (16):
- C03p04950
- A03p65830
- C09p67160
- A10p27310
- A03p24820
- C03p29600
- C07p62800
- A09p57670
- A05p04760
- C08p40870
- C04p71120
- C04p05570
- A04p33410
- A09p08900
- A03p04460
- C09p10320
